Organism: Rhodoblastus sphagnicola. Proteins placed by automatic annotation (unreviewed entries).

Sub-pathway: malonyl-CoA from acetyl-CoA
Step 1 of 1: biotin carboxylase (EC 6.3.4.14). Genes: CCR94_15055 (A0A2S6N4J4)
  N(6)-biotinyl-L-lysyl-[protein] + hydrogencarbonate + ATP = N(6)-carboxybiotinyl-L-lysyl-[protein] + ADP + phosphate + H(+) [RHEA:13501]
Step 1 of 1: acetyl-CoA carboxytransferase (EC 2.1.3.15). Genes: accD (CCR94_06635, A0A2S6NBW1), accA (CCR94_06735, A0A2S6NBX4)
  N(6)-carboxybiotinyl-L-lysyl-[protein] + acetyl-CoA = N(6)-biotinyl-L-lysyl-[protein] + malonyl-CoA [RHEA:54728]

Pathway: malonyl-CoA biosynthesis (lipid metabolism) in Rhodoblastus sphagnicola.
